Organism: Desulfobaculum xiamenense. Proteins placed by automatic annotation (unreviewed entries).

Member: ribonucleoside-diphosphate reductase (EC 1.17.4.1). Genes: GGQ74_001630 (A0A846QL98)
  a 2'-deoxyribonucleoside 5'-diphosphate + [thioredoxin]-disulfide + H2O = a ribonucleoside 5'-diphosphate + [thioredoxin]-dithiol [RHEA:23252]

Pathway: DNA replication (genetic information processing) in Desulfobaculum xiamenense.
